Metabolic network seed_Seed99287_1 of Salmonella typhimurium (strain LT2 / SGSC1412 / ATCC 700720): one group of reactions.

- D-Glycerate:NAD+ 2-oxidoreductase (rxn01011): (R)-glycerate + NAD(+) <=> NADH + H(+) + 3-hydroxypyruvate [cytoplasm]. Genes: peg.1097
- glycerol:NAD+ 2-oxidoreductase (rxn00762): NADH + H(+) + dihydroxyacetone <=> NAD(+) + glycerol [cytoplasm]. Genes: peg.3962 or peg.582 or peg.3408
- Glycolate:NAD+ oxidoreductase (rxn00512): NADH + H(+) + glyoxylate <=> NAD(+) + glycolate [cytoplasm]. Genes: peg.1097
- glycolate:NADP+ oxidoreductase (rxn00324): NADP(+) + glycolate <=> NADPH + H(+) + glyoxylate [cytoplasm]. Genes: peg.1097
- D-Glycerate:NADP+ 2-oxidoreductase (rxn01013): (R)-glycerate + NADP(+) <=> NADPH + H(+) + 3-hydroxypyruvate [cytoplasm]. Genes: peg.1097
- 6-phospho-D-gluconate:NADP+ 2-oxidoreductase (decarboxylating) (rxn01115): NADP(+) + 6-phospho-D-gluconate => NADPH + CO2 + D-ribulose 5-phosphate [cytoplasm]. Genes: peg.2006
- (S)-3-hydroxyacyl-CoA:NAD+ oxidoreductase (rxn04750): 3-oxoadipyl-CoA + NADH + H(+) <=> (3S)-3-hydroxyadipyl-CoA + NAD(+) [cytoplasm]. Genes: peg.2311 or peg.3842
- (R)-Glycerate:NAD+ oxidoreductase (rxn01280): (R)-glycerate + NAD(+) <=> NADH + H(+) + 2-hydroxy-3-oxopropanoate [cytoplasm]. Genes: peg.3137 or peg.504 or peg.2814
- L-homoserine:NADP+ oxidoreductase (rxn01302): NADP(+) + L-homoserine <=> NADPH + H(+) + L-aspartate 4-semialdehyde [cytoplasm]. Genes: peg.2 or peg.3955
- L-Homoserine:NAD+ oxidoreductase (rxn01301): NADH + H(+) + L-aspartate 4-semialdehyde <=> NAD(+) + L-homoserine [cytoplasm]. Genes: peg.2 or peg.3955
- 3-Isopropylmalate:NAD+ oxidoreductase (rxn03062): NADH + (2S)-2-isopropyl-3-oxosuccinate + H(+) <=> NAD(+) + (2R,3S)-3-isopropylmalate [cytoplasm]. Genes: peg.110
- (R)-2,3-Dihydroxy-3-methylbutanoate:NADP+ oxidoreductase (isomerizing) (rxn03068): NADP(+) + (2R)-2,3-dihydroxy-3-methylbutanoate <=> NADPH + 3-hydroxy-3-methyl-2-oxobutanoate + H(+) [cytoplasm]. Genes: peg.3774
- R01652 (rxn01208): (2S)-2-isopropyl-3-oxosuccinate + H(+) => CO2 + 4-methyl-2-oxopentanoate [cytoplasm]
- 4-phospho-D-erythronate:NAD+ 2-oxidoreductase (rxn02939): NADH + (R)-3-hydroxy-2-oxo-4-phosphooxybutanoate + H(+) <=> 4-phospho-D-erythronate + NAD(+) [cytoplasm]. Genes: peg.2293
- 3-Phospho-D-glycerate:NAD+ 2-oxidoreductase (rxn01101): NADH + H(+) + 3-phosphooxypyruvate <=> NAD(+) + (2R)-3-phosphoglycerate [cytoplasm]. Genes: peg.2955
- L-threonine:NAD+ oxidoreductase (rxn01068): (2S)-2-amino-3-oxobutanoate + NADH + H(+) <=> NAD(+) + L-threonine [cytoplasm]. Genes: peg.3584
- Shikimate:NADP+ 3-oxidoreductase (rxn01740): NADP(+) + shikimate <=> NADPH + H(+) + 3-dehydroshikimate [cytoplasm]. Genes: peg.1316 or peg.3282 or peg.3732
- (S)-Ureidoglycolate:NAD+ oxidoreductase (rxn02102): N-carbamoyl-2-oxoglycine + NADH + H(+) <=> NAD(+) + (S)-ureidoglycolate [cytoplasm]. Genes: peg.513
- oxalosuccinate carboxy-lyase (2-oxoglutarate-forming) (rxn00199): (S)-oxalosuccinate + H(+) => 2-oxoglutarate + CO2 [cytoplasm]. Genes: peg.1199
- (R)-Glycerate:NADP+ oxidoreductase (rxn01281): (R)-glycerate + NADP(+) <=> NADPH + H(+) + 2-hydroxy-3-oxopropanoate [cytoplasm]. Genes: peg.3137 or peg.504 or peg.2814
- Propane-1,2-diol:NAD+ oxidoreductase (rxn01615): NADH + (S)-lactaldehyde + H(+) <=> propane-1,2-diol + NAD(+) [cytoplasm]. Genes: peg.2869
- 3-Dehydro-L-gulonate:NADP+ 2-oxidoreductase (rxn01912): 2,3-dioxo-L-gulonate + NADPH + H(+) <=> NADP(+) + 3-dehydro-L-gulonate [cytoplasm]. Genes: peg.3544
- (S)-Ureidoglycolate:NADP+ oxidoreductase (rxn02103): N-carbamoyl-2-oxoglycine + NADPH + H(+) <=> NADP(+) + (S)-ureidoglycolate [cytoplasm]. Genes: peg.513
- NAD-dependent threonine 4-phosphate dehydrogenase (rxn03951): NADH + (2S)-2-amino-3-oxo-4-(phosphonatooxy)butanoate(3-) + 2 H(+) <=> NAD(+) + 4-(phosphooxy)-L-threonine [cytoplasm]. Genes: peg.90 or peg.161
- R07406 (rxn05116): (2S)-2-amino-3-oxo-4-(phosphonatooxy)butanoate(3-) + 2 H(+) => 3-amino-2-oxopropyl phosphate + CO2 [cytoplasm]
- 4-methyl-3-oxo-hexanoyl-ACP:NADP+ oxidoreductase (rxn05360): 4-methyl-3-hydroxy-hexanoyl-ACP + NADP(+) <=> 4-methyl-3-oxo-hexanoyl-ACP + NADPH [cytoplasm]. Genes: peg.1156
- 6-methyl-3-oxo-octanoyl-ACP:NADP+ oxidoreductase (rxn05364): 6-methyl-3-hydroxy-octanoyl-ACP + NADP(+) <=> 6-methyl-3-oxo-octanoyl-ACP + NADPH [cytoplasm]. Genes: peg.1156
- 8-methyl-3-oxo-decanoyl-ACP:NADP+ oxidoreductase (rxn05368): 8-methyl-3-hydroxy-decanoyl-ACP + NADP(+) <=> 8-methyl-3-oxo-decanoyl-ACP + NADPH [cytoplasm]. Genes: peg.1156
- 10-methyl-3-oxo-dodecanoyl-ACP:NADP+ oxidoreductase (rxn05372): NADP(+) + 10-methyl-3-hydroxy-dodecanoyl-ACP <=> NADPH + 10-methyl-3-oxo-dodecanoyl-ACP [cytoplasm]. Genes: peg.1156
- 12-methyl-3-oxo-tetra-decanoyl-ACP:NADP+ oxidoreductase (rxn05376): NADP(+) + 12-methyl-3-hydroxy-tetra-decanoyl-ACP <=> NADPH + 12-methyl-3-oxo-tetra-decanoyl-ACP [cytoplasm]. Genes: peg.1156
- 14-methyl-3-oxo-hexa-decanoyl-ACP:NADP+ oxidoreductase (rxn05380): NADP(+) + 14-methyl-3-hydroxy-hexa-decanoyl-ACP <=> NADPH + 14-methyl-3-oxo-hexa-decanoyl-ACP [cytoplasm]. Genes: peg.1156
- 5-methyl-3-oxo-hexanoyl-ACP:NADP+ oxidoreductase (rxn05385): 5-methyl-3-hydroxy-hexanoyl-ACP + NADP(+) <=> 5-methyl-3-oxo-hexanoyl-ACP + NADPH [cytoplasm]. Genes: peg.1156
- 7-methyl-3-oxo-octanoyl-ACP:NADP+ oxidoreductase (rxn05389): 7-methyl-3-hydroxy-octanoyl-ACP + NADP(+) <=> 7-methyl-3-oxo-octanoyl-ACP + NADPH [cytoplasm]. Genes: peg.1156
- 9-methyl-3-oxo-decanoyl-ACP:NADP+ oxidoreductase (rxn05393): 9-methyl-3-hydroxy-decanoyl-ACP + NADP(+) <=> 9-methyl-3-oxo-decanoyl-ACP + NADPH [cytoplasm]. Genes: peg.1156
- 11-methyl-3-oxo-dodecanoyl-ACP:NADP+ oxidoreductase (rxn05397): NADP(+) + 11-methyl-3-hydroxy-dodecanoyl-ACP <=> NADPH + 11-methyl-3-oxo-dodecanoyl-ACP [cytoplasm]. Genes: peg.1156
- 13-methyl-3-oxo-tetra-decanoyl-ACP:NADP+ oxidoreductase (rxn05401): NADP(+) + 13-methyl-3-hydroxy-tetra-decanoyl-ACP <=> NADPH + 13-methyl-3-oxo-tetra-decanoyl-ACP [cytoplasm]. Genes: peg.1156
- 15-methyl-3-oxo-hexa-decanoyl-ACP:NADP+ oxidoreductase (rxn05405): NADP(+) + 15-methyl-3-hydroxy-hexa-decanoyl-ACP <=> NADPH + 15-methyl-3-oxo-hexa-decanoyl-ACP [cytoplasm]. Genes: peg.1156
- 4-methyl-3-oxo-pentanoyl-ACP:NADP+ oxidoreductase (rxn05410): 4-methyl-3-hydroxy-pentanoyl-ACP + NADP(+) <=> 4-methyl-3-oxo-pentanoyl-ACP + NADPH [cytoplasm]. Genes: peg.1156
- 6-methyl-3-oxo-heptanoyl-ACP:NADP+ oxidoreductase (rxn05414): 6-methyl-3-hydroxy-heptanoyl-ACP + NADP(+) <=> 6-methyl-3-oxo-heptanoyl-ACP + NADPH [cytoplasm]. Genes: peg.1156
- 8-methyl-3-oxo-nonanoyl-ACP:NADP+ oxidoreductase (rxn05418): 8-methyl-3-hydroxy-nonanoyl-ACP + NADP(+) <=> 8-methyl-3-oxo-nonanoyl-ACP + NADPH [cytoplasm]. Genes: peg.1156
- 10-methyl-3-oxo-undecanoyl-ACP:NADP+ oxidoreductase (rxn05422): NADP(+) + 10-methyl-3-hydroxy-undecanoyl-ACP <=> NADPH + 10-methyl-3-oxo-undecanoyl-ACP [cytoplasm]. Genes: peg.1156
- 12-methyl-3-oxo-tridecanoyl-ACP:NADP+ oxidoreductase (rxn05426): NADP(+) + 12-methyl-3-hydroxy-tridecanoyl-ACP <=> NADPH + 12-methyl-3-oxo-tridecanoyl-ACP [cytoplasm]. Genes: peg.1156
- 14-methyl-3-oxo-pentadecanoyl-ACP:NADP+ oxidoreductase (rxn05430): NADP(+) + 14-methyl-3-hydroxy-pentadecanoyl-ACP <=> NADPH + 14-methyl-3-oxo-pentadecanoyl-ACP [cytoplasm]. Genes: peg.1156
- 3-Hydroxyoctodecanoyl-ACP:NADP+ oxidoreductase (rxn05461): 3-Hydroxyoctodecanoyl-ACP + NADP(+) <=> 3-Oxooctodecanoyl-ACP + NADPH [cytoplasm]. Genes: peg.1156
- Galactitol-1-phosphate:NAD oxidoreductase (rxn03856): D-tagatofuranose 6-phosphate + NADH + H(+) <=> galactitol 1-phosphate + NAD(+) [cytoplasm]. Genes: peg.3150
- 3-Hydroxy-2-methylpropanoate:NAD+ oxidoreductase (rxn01480): NADH + H(+) + 2-methyl-3-oxopropanoate <=> 3-hydroxy-2-methylpropanoate + NAD(+) [cytoplasm]. Genes: peg.2311 or peg.3842
- D-Mannonate:NAD+ 5-oxidoreductase (rxn01775): NADH + beta-D-fructuronic acid <=> D-mannonate + NAD(+) [cytoplasm]. Genes: peg.3027
- dTDP-6-deoxy-L-mannose:NADP+ 4-oxidoreductase (rxn02003): dTDP-4-dehydro-beta-L-rhamnose + NADPH + H(+) <=> dTDP-beta-L-rhamnose + NADP(+) [cytoplasm]. Genes: peg.2021
- L-histidinal:NAD+ oxidoreductase (rxn00863): L-histidine + NADH + 2 H(+) <=> NAD(+) + L-histidinal + H2O [cytoplasm]. Genes: peg.1997
- L-Histidinol:NAD+ oxidoreductase (rxn02159): L-histidinol + NAD(+) <=> NADH + H(+) + L-histidinal [cytoplasm]. Genes: peg.1997
- (S)-Lactate:ferricytochrome-c 2-oxidoreductase (rxn00145): (S)-lactate + 2 Cytochrome c3 <=> pyruvate + 2 Cytochrome c2 [cytoplasm]. Genes: peg.3570
- (R)-Lactate:ferricytochrome-c 2-oxidoreductase (rxn00146): (R)-lactate + 2 Cytochrome c3 <=> pyruvate + 2 Cytochrome c2 [cytoplasm]. Genes: peg.2093
- acyl-CoA dehydrogenase (decanoyl-CoA) (rxn10012): NADH + (2E)-decenoyl-CoA + H(+) => decanoyl-CoA + NAD(+) [cytoplasm]. Genes: peg.299
- 1-Deoxy-D-xylulose-5-phosphate isomeroreductase (rxn03958): NADP(+) + 2-C-methyl-D-erythritol 4-phosphate <=> NADPH + H(+) + 1-deoxy-D-xylulose 5-phosphate [cytoplasm]. Genes: peg.218
- 2,3-Dihydroxy-3-methylbutanoate:NADP+ oxidoreductase (isomerizing) (rxn02186): (2S)-2-acetolactate + NADPH + H(+) <=> NADP(+) + (2R)-2,3-dihydroxy-3-methylbutanoate [cytoplasm]. Genes: peg.3774
- (S)-hydroxyhexanoyl-CoA:NAD+ oxidoreductase (rxn03249): 3-oxohexanoyl-CoA + NADH + H(+) <=> (3S)-hydroxyhexanoyl-CoA + NAD(+) [cytoplasm]. Genes: peg.2311 or peg.3842
- (S)-3-hydroxydodecanoyl-CoA:NAD+ oxidoreductase (rxn03242): NADH + 3-oxododecanoyl-CoA + H(+) <=> (3S)-3-hydroxydodecanoyl-CoA + NAD(+) [cytoplasm]. Genes: peg.2311 or peg.3842
- (S)-3-Hydroxytetradecanoyl-CoA:NAD+ oxidoreductase (rxn06777): 3-oxotetradecanoyl-CoA + NADH + H(+) <=> (3S)-hydroxytetradecanoyl-CoA + NAD(+) [cytoplasm]. Genes: peg.2311 or peg.3842
- (2S,3S)-3-hydroxy-2-methylbutanoyl-CoA:NAD+ oxidoreductase (rxn02933): 2-methyl-3-oxobutanoyl-CoA + NADH + H(+) <=> (2S,3S)-3-hydroxy-2-methylbutanoyl-CoA + NAD(+) [cytoplasm]. Genes: peg.2311 or peg.3842
- IMP:NAD+ oxidoreductase (rxn00834): IMP + NAD(+) + H2O <=> XMP + NADH + H(+) [cytoplasm]. Genes: peg.2425
- (R)-2,3-Dihydroxy-3-methylpentanoate:NADP+ oxidoreductase (isomerizing) (rxn03435): (R)-3-hydroxy-3-methyl-2-oxopentanoate + NADPH + H(+) <=> (2R,3R)-2,3-dihydroxy-3-methylpentanoate + NADP(+) [cytoplasm]. Genes: peg.3774
- 2-Acetolactate methylmutase (rxn02187): (2S)-2-acetolactate <=> 3-hydroxy-3-methyl-2-oxobutanoate [cytoplasm]. Genes: peg.3774
- (S)-3-Hydroxybutanoyl-CoA:NAD+ oxidoreductase (rxn01451): acetoacetyl-CoA + NADH + H(+) <=> (3S)-3-hydroxybutanoyl-CoA + NAD(+) [cytoplasm]. Genes: peg.2311 or peg.3842
- beta-D-Glucose-6-phosphate:NADP+ 1-oxoreductase (rxn01975): 6-phospho-D-glucono-1,5-lactone + NADPH + H(+) <=> beta-D-glucose 6-phosphate + NADP(+) [cytoplasm]. Genes: peg.1826
- Isocitrate:NADP+ oxidoreductase (rxn01387): (S)-oxalosuccinate + NADPH + H(+) <=> NADP(+) + isocitrate(3-) [cytoplasm]. Genes: peg.1199
- sorbitol-6-phosphate 2-dehydrogenase (rxn03886): beta-D-fructose 6-phosphate + NADH + H(+) <=> D-sorbitol 6-phosphate + NAD(+) [cytoplasm]. Genes: peg.2733
- GDP-L-fucose:NADP+ 4-oxidoreductase (3,5-epimerizing) (rxn03962): GDP-4-dehydro-alpha-D-rhamnose + NADPH + H(+) <=> GDP-L-fucose + NADP(+) [cytoplasm]. Genes: peg.2033
- (S)-2-Aceto-2-hydroxybutanoate:NADP+ oxidoreductase (isomerizing) (rxn03436): (R)-3-hydroxy-3-methyl-2-oxopentanoate <=> (S)-2-ethyl-2-hydroxy-3-oxobutanoate [cytoplasm]. Genes: peg.3774
- (S)-3-Hydroxyhexadecanoyl-CoA:NAD+ oxidoreductase (rxn03239): 3-oxohexadecanoyl-CoA + NADH + H(+) <=> (3S)-hydroxyhexadecanoyl-CoA + NAD(+) [cytoplasm]. Genes: peg.2311 or peg.3842
- sn-Glycerol-3-phosphate:(acceptor) 2-oxidoreductase (rxn00616): FADH2 + 2 H(+) + dihydroxyacetone phosphate <=> FAD + sn-glycerol 3-phosphate [cytoplasm]. Genes: (peg.2207 and peg.2208 and peg.2209) or peg.3405
- L-Idonate:NAD oxidoreductase (rxn03953): NADH + 5-dehydro-D-gluconate + H(+) <=> L-idonate + NAD(+) [cytoplasm]. Genes: peg.4312
- L-idonate:NADP oxidoreductase (rxn03954): L-idonate + NADP(+) <=> NADPH + 5-dehydro-D-gluconate + H(+) [cytoplasm]. Genes: peg.4312
- D-Gluconate:NADP+ 5-oxidoreductase (rxn01278): D-gluconate + NADP(+) <=> NADPH + 5-dehydro-D-gluconate + H(+) [cytoplasm]. Genes: peg.4311
- (R)-Lactate:NAD+ oxidoreductase (rxn00500): NADH + H(+) + pyruvate <=> NAD(+) + (R)-lactate [cytoplasm]. Genes: peg.1594
- DLACTDEHYDROGFAD-RXN.c.metaexp.CPD-9956_UBIQUINONE-8 (rxn08783): ubiquinol-8 + pyruvate <=> ubiquinone-8 + (R)-lactate [cytoplasm]. Genes: peg.2093
- lactate oxidation (rxn08792): ubiquinol-8 + pyruvate <=> ubiquinone-8 + (S)-lactate [cytoplasm]. Genes: peg.3570
- L-Lactate dehydrogenase (menaquinone) (rxn08793): menaquinone-8 + (S)-lactate => menaquinol-8 + pyruvate [cytoplasm]. Genes: peg.3570
- (S)-malate:NAD+ oxidoreductase (decarboxylating) (rxn00159): (S)-malate + NAD(+) => NADH + CO2 + pyruvate [cytoplasm]. Genes: peg.1515
- (S)-malate:NAD+ oxidoreductase (rxn00248): NADH + H(+) + oxaloacetate <=> (S)-malate + NAD(+) [cytoplasm]. Genes: peg.3245
- (S)-Malate:NADP+ oxidoreductase(oxaloacetate-decarboxylating) (rxn00161): (S)-malate + NADP(+) => NADPH + CO2 + pyruvate [cytoplasm]. Genes: peg.2388
- Propane-1,2-diol:NAD+ 1-oxidoreductase (rxn01879): propane-1,2-diol + NADP(+) <=> NADPH + (S)-lactaldehyde + H(+) [cytoplasm]. Genes: peg.1977
- D-gluconate:NADP+ 2-oxidoreductase (rxn01277): D-gluconate + NADP(+) <=> 2-dehydro-D-gluconate + NADPH + H(+) [cytoplasm]. Genes: peg.1097 or peg.3523
- myo-Inositol:NAD+ 2-oxidoreductase (rxn00879): scyllo-inosose + NADH + H(+) <=> myo-inositol + NAD(+) [cytoplasm]. Genes: peg.4262
- (S)-hydroxyoctanoyl-CoA:NAD+ oxidoreductase (rxn03246): 3-oxooctanoyl-CoA + NADH + H(+) <=> (3S)-hydroxyoctanoyl-CoA + NAD(+) [cytoplasm]. Genes: peg.2311 or peg.3842
- UDP-N-acetyl-D-mannosamine:NAD+ 1-oxidoreductase (rxn02377): UDP-N-acetyl-alpha-D-mannosaminouronate + 2 NADH + 3 H(+) <=> UDP-N-acetyl-alpha-D-mannosamine + 2 NAD(+) + H2O [cytoplasm]. Genes: peg.3785
- UDP-glucose:NAD+ 6-oxidoreductase (rxn00211): UDP-alpha-D-glucuronate + 2 NADH + 3 H(+) <=> UDP-alpha-D-glucose + 2 NAD(+) + H2O [cytoplasm]. Genes: peg.2005
- 5-carboxymethyl-2-hydroxymuconic-semialdehyde:NAD+ oxidoreductase (rxn03055): NADH + 5-oxopent-3-ene-1,2,5-tricarboxylic acid <=> 5-Carboxymethyl-2-hydroxymuconic semialdehyde + NAD(+) + H(+) + H2O [cytoplasm]. Genes: peg.1068
- (S)-hydroxydecanoyl-CoA:NAD+ oxidoreductase (rxn03244): 3-oxodecanoyl-CoA + NADH + H(+) <=> (3S)-hydroxydecanoyl-CoA + NAD(+) [cytoplasm]. Genes: peg.2311 or peg.3842
- D-Mannitol-1-phosphate:NAD+ 5-oxidoreductase (rxn00546): beta-D-fructose 6-phosphate + NADH + H(+) <=> D-mannitol 1-phosphate + NAD(+) [cytoplasm]. Genes: peg.3562
- D-glucose-6-phosphate:NADP+ 1-oxidoreductase (rxn00604): 6-phospho-D-glucono-1,5-lactone + NADPH + H(+) <=> D-glucose 6-phosphate + NADP(+) [cytoplasm]. Genes: peg.1826
- 5-amino-6-(5-phosphoribitylamino)uracil:NADP+ 1'-oxidoreductase (rxn02474): 5-Amino-6--5-phosphoribitylaminouracil + NADP(+) <=> 5-Amino-6--5-phosphoribosylaminouracil + NADPH + H(+) [cytoplasm]. Genes: peg.401
- sn-Glycerol-3-phosphate:NAD+ 2-oxidoreductase (rxn00611): NADH + H(+) + dihydroxyacetone phosphate <=> NAD(+) + sn-glycerol 3-phosphate [cytoplasm]. Genes: peg.3576
- sn-glycerol 3-phosphate:ubiquinone-8 oxidoreductase (rxn08556): ubiquinone-8 + sn-glycerol 3-phosphate => ubiquinol-8 + dihydroxyacetone phosphate [cytoplasm]. Genes: (peg.2207 and peg.2208 and peg.2209) or peg.3405
- glycerol-3-phosphate dehydrogenase (menaquinone-8) (rxn08557): menaquinone-8 + sn-glycerol 3-phosphate => menaquinol-8 + dihydroxyacetone phosphate [cytoplasm]. Genes: (peg.2207 and peg.2208 and peg.2209) or peg.3405
- Glycerol:NAD+ oxidoreductase (rxn00763): NADH + D-glyceraldehyde + H(+) <=> NAD(+) + glycerol [cytoplasm]. Genes: peg.1516 or peg.3263 or peg.4314 or peg.1693
- ethanol:NAD+ oxidoreductase (rxn00543): ethanol + NAD(+) <=> NADH + H(+) + acetaldehyde [cytoplasm]. Genes: peg.1516 or peg.3263 or peg.4314 or peg.1693
- R03758 (rxn02666): (2S)-2-amino-3-oxobutanoate + H(+) => aminoacetone + CO2 [cytoplasm]
- 2-dehydro-L-idonate:NADP+ 5-oxidoreductase (rxn08345): 2-Dehydro-L-gulonate + NADP(+) <=> NADPH + 2,5-didehydro-D-gluconate [cytoplasm]. Genes: peg.246 or peg.3056
- 3-Dehydro-L-gulonate:NAD+ 2-oxidoreductase (rxn01911): 2,3-dioxo-L-gulonate + NADH + H(+) <=> NAD(+) + 3-dehydro-L-gulonate [cytoplasm]. Genes: peg.3544
- (R)-Pantoate:NADP+ 2-oxidoreductase (rxn01790): NADP(+) + (R)-pantoate <=> NADPH + H(+) + 2-dehydropantoate [cytoplasm]. Genes: peg.419 or peg.2487 or peg.3774
- sn-Glycerol-3-phosphate:NADP+ 2-oxidoreductase (rxn00612): NADP(+) + sn-glycerol 3-phosphate <=> NADPH + H(+) + dihydroxyacetone phosphate [cytoplasm]. Genes: peg.3576
- anaerobic glycerol-3-phosphate dehydrogenase (rxn08558): sn-glycerol 3-phosphate + 2-demethylmenaquinone-8 => 2-demethylmenaquinol-8 + dihydroxyacetone phosphate [cytoplasm]. Genes: (peg.2207 and peg.2208 and peg.2209) or peg.3405

Group: Oxidoreductases: acting on the CH-OH group of donors (EC 1.1)
